Organism: Cucumis sativus L.
Source: MapMan bin assignment (PLAZA 5.0)

Genes assigned to this bin (1):
- CsaV3_3G001570

MapMan bin: RNA processing > organelle machinery > plastidial mRNA stabilisation > ribonucleoprotein (CP33b)
Identifier: 16.11.2.4
Parent bin: RNA processing > organelle machinery > plastidial mRNA stabilisation
